5-phospho-alpha-D-ribose 1-diphosphate biosynthesis in Actinomadura rudentiformis

Class: Metabolic intermediate biosynthesis. Proteins placed by automatic annotation (unreviewed entries).

Sub-pathway: 5-phospho-alpha-D-ribose 1-diphosphate from D-ribose 5-phosphate (route I)
Step 1 of 1: ribose-phosphate diphosphokinase (EC 2.7.6.1). Genes: prs (F8566_32450, A0A6H9YE50)
  D-ribose 5-phosphate + ATP = 5-phospho-alpha-D-ribose 1-diphosphate + AMP + H(+) [RHEA:15609]
